Pathway: Hormone signaling - Leishmania mexicana
KEGG pathway lmi04081
Organism: Leishmania mexicana (Eukaryotes > Protists > Euglenozoa > Kinetoplasts)
Projected from a reference pathway through KEGG orthologs, so not all of it need apply to this organism.
Only part of this genome's gene assignments is listed here.
Class: Environmental Information Processing > Signaling molecules and interaction

Interactions and regulation (reference wiring, genes placed by orthology):
* 3',5'-Cyclic AMP activates LMXM_34_3960 [PKA]/LMXM_34_4010 [PKA].

Genes:
* LMXM_14_0020: putative phosphatidylinositol 3-kinase [K00922; EC 2.7.1.153]
* LMXM_34_3960: protein kinase A catalytic subunit isoform 2 [K04345; EC 2.7.11.11]
* LMXM_34_4010: protein kinase A catalytic subunit isoform 1 [K04345; EC 2.7.11.11]
